Organism: Medicago truncatula
Source: MapMan bin assignment (PLAZA 5.0)

Genes assigned to this bin (1):
- Medtr2g067080

MapMan bin: RNA processing > RNA modification > thiolation > CTU1-URM1 pathway > mercaptopyruvate sulfurtransferase (MST/RDH)
Identifier: 16.5.5.1.1
Parent bin: RNA processing > RNA modification > thiolation > CTU1-URM1 pathway
